One subsystem of ecModel (Yeast-Species-GEMs, ec_Tetrapisispora_phaffii_GEM), a genome-scale metabolic model of Tetrapisispora phaffii: 33 reactions and 18 genes.

1. 2-dehydropantoate 2-reductase, EC 1.1.1.169
   2-dehydropantoate + H+ + NADPH → (R)-pantoate + NADP(+)  (cytoplasm)
   Genes: PAN5 [G8BVL1_TETPH]

2. pantothenate synthase, EC 6.3.2.1
   (R)-pantoate + ATP + beta-alanine → (R)-pantothenate + AMP + diphosphate + H+  (cytoplasm)
   Genes: PAN6 [YIL145C]

3. pantothenate kinase, EC 2.7.1.33
   (R)-pantothenate + ATP → (R)-4'-phosphopantothenic acid + ADP + H+  (cytoplasm)
   Genes: CAB1 [G8BUA0_TETPH]

4. phosphopantothenate-cysteine ligase, EC 6.3.2.5
   (R)-4'-phosphopantothenic acid + CTP + L-cysteine → CMP + diphosphate + H+ + N-[(R)-4-phosphonopantothenoyl]-L-cysteine  (cytoplasm)
   Genes: CAB2 [G8BVJ2_TETPH]

5. phosphopantothenoylcysteine decarboxylase, EC 4.1.1.36
   H+ + N-[(R)-4-phosphonopantothenoyl]-L-cysteine → CO2 + pantetheine 4'-phosphate  (cytoplasm)
   Genes: (CAB3 [G8C1C5_TETPH] and SIS2 [YKR072C] and VHS3 [G8C083_TETPH]) or (CAB3 [G8C1C5_TETPH] and SIS2 [YKR072C]) or (CAB3 [G8C1C5_TETPH] and VHS3 [G8C083_TETPH]) or CAB3 [G8C1C5_TETPH]

6. pantetheine-phosphate adenylyltransferase, EC 2.7.7.3
   ATP + H+ + pantetheine 4'-phosphate → 3'-dephospho-CoA + diphosphate  (cytoplasm)
   Genes: CAB4 [G8BP02_TETPH]

7. 2-oxo-4-methyl-3-carboxypentanoate decarboxylation, EC 2.6.1.42
   (2S)-2-isopropyl-3-oxosuccinate + H+ → 4-methyl-2-oxopentanoate + CO2  (cytoplasm)
   Genes: BAT2 [YJR148W]

8. leucine transaminase (reversible), EC 2.6.1.42
   4-methyl-2-oxopentanoate + L-glutamate → 2-oxoglutarate + L-leucine  (cytoplasm)
   Genes: BAT2 [YJR148W]

9. isoleucine transaminase, EC 2.6.1.42
   2-oxoglutarate + L-isoleucine → (S)-3-methyl-2-oxopentanoate + L-glutamate  (cytoplasm)
   Genes: BAT2 [YJR148W]

10. isoleucine transaminase (reversible), EC 2.6.1.42
   (S)-3-methyl-2-oxopentanoate + L-glutamate → 2-oxoglutarate + L-isoleucine  (cytoplasm)
   Genes: BAT2 [YJR148W]

11. leucine transaminase, EC 2.6.1.42
   2-oxoglutarate + L-leucine → 4-methyl-2-oxopentanoate + L-glutamate  (cytoplasm)
   Genes: BAT2 [YJR148W]

12. valine transaminase (reversible), EC 2.6.1.42
   3-methyl-2-oxobutanoate + L-glutamate → 2-oxoglutarate + L-valine  (cytoplasm)
   Genes: BAT2 [YJR148W]

13. valine transaminase, EC 2.6.1.42
   2-oxoglutarate + L-valine → 3-methyl-2-oxobutanoate + L-glutamate  (cytoplasm)
   Genes: BAT2 [YJR148W]

14. dephospho-CoA kinase, EC 2.7.1.24
   3'-dephospho-CoA + ATP → ADP + CoA + H+  (mitochondrion)
   Genes: CAB5 [G8BZX6_TETPH]

15. L-aminoadipate-semialdehyde dehydrogenase (NADPH), EC 1.2.1.31, 1.2.1.95, 2.7.8.7
   ATP + H+ + L-2-aminoadipate + NADPH → AMP + diphosphate + L-allysine + NADP(+)  (cytoplasm)
   Genes: LYS2 [G8BNF0_TETPH] and LYS5 [G8BQJ5_TETPH]

16. 2-aceto-2-hydroxybutanoate synthase (arm)
   2-oxobutanoate + H+ + pyruvate → pmet_r_0016  (mitochondrion)
   Genes: (ILV6 [G8C1L5_TETPH] and ILV2 [G8BW51_TETPH]) or ILV2 [G8BW51_TETPH]

17. 2-aceto-2-hydroxybutanoate synthase (No1)
   pmet_r_0016 [mitochondrion] + 1.7253e-05 prot_G8BW51 [cytoplasm] + 1.7253e-05 prot_G8C1L5 [cytoplasm] → (S)-2-acetyl-2-hydroxybutanoate [mitochondrion] + CO2 [mitochondrion]
   Genes: ILV6 [G8C1L5_TETPH] and ILV2 [G8BW51_TETPH]

18. ketol-acid reductoisomerase (2-aceto-2-hydroxybutanoate) (No1)
   (S)-2-acetyl-2-hydroxybutanoate [mitochondrion] + H+ [mitochondrion] + NADPH [mitochondrion] + 0.00039683 prot_G8BYE9 [cytoplasm] → (2R,3R)-2,3-dihydroxy-3-methylpentanoate [mitochondrion] + NADP(+) [mitochondrion]
   Genes: ILV5 [G8BYE9_TETPH]

19. dihydroxy-acid dehydratase (2,3-dihydroxy-3-methylpentanoate), EC 4.2.1.9
   (2R,3R)-2,3-dihydroxy-3-methylpentanoate → (S)-3-methyl-2-oxopentanoate + H2O  (mitochondrion)
   Genes: ILV3 [G8BNS9_TETPH]

20. isoleucine transaminase (reversible) (No1)
   (S)-3-methyl-2-oxopentanoate [mitochondrion] + L-glutamate [mitochondrion] + 2.584e-07 prot_G8BQ96 [cytoplasm] → 2-oxoglutarate [mitochondrion] + L-isoleucine [mitochondrion]
   Genes: BAT1 [G8BQ96_TETPH]

21. isoleucine transaminase (No1)
   2-oxoglutarate [mitochondrion] + L-isoleucine [mitochondrion] + 2.584e-07 prot_G8BQ96 [cytoplasm] → (S)-3-methyl-2-oxopentanoate [mitochondrion] + L-glutamate [mitochondrion]
   Genes: BAT1 [G8BQ96_TETPH]

22. leucine transaminase (reversible) (No1)
   4-methyl-2-oxopentanoate [mitochondrion] + L-glutamate [mitochondrion] + 2.584e-07 prot_G8BQ96 [cytoplasm] → 2-oxoglutarate [mitochondrion] + L-leucine [mitochondrion]
   Genes: BAT1 [G8BQ96_TETPH]

23. leucine transaminase (No1)
   2-oxoglutarate [mitochondrion] + L-leucine [mitochondrion] + 3.0933e-07 prot_G8BQ96 [cytoplasm] → 4-methyl-2-oxopentanoate [mitochondrion] + L-glutamate [mitochondrion]
   Genes: BAT1 [G8BQ96_TETPH]

24. valine transaminase, mitochondiral (reversible) (No1)
   3-methyl-2-oxobutanoate [mitochondrion] + L-glutamate [mitochondrion] + 2.584e-07 prot_G8BQ96 [cytoplasm] → 2-oxoglutarate [mitochondrion] + L-valine [mitochondrion]
   Genes: BAT1 [G8BQ96_TETPH]

25. valine transaminase, mitochondiral (No1)
   2-oxoglutarate [mitochondrion] + L-valine [mitochondrion] + 2.2474e-07 prot_G8BQ96 [cytoplasm] → 3-methyl-2-oxobutanoate [mitochondrion] + L-glutamate [mitochondrion]
   Genes: BAT1 [G8BQ96_TETPH]

26. 3-methyl-2-oxobutanoate hydroxymethyltransferase (No1)
   3-methyl-2-oxobutanoate [mitochondrion] + 5,10-methylenetetrahydrofolate [mitochondrion] + H2O [mitochondrion] + 0.004902 prot_G8BMS9 [cytoplasm] → 2-dehydropantoate [mitochondrion] + THF [mitochondrion]
   Genes: ECM31 [G8BMS9_TETPH]

27. 2-aceto-2-hydroxybutanoate synthase (No2)
   pmet_r_0016 [mitochondrion] + 1.7253e-05 prot_G8BW51 [cytoplasm] → (S)-2-acetyl-2-hydroxybutanoate [mitochondrion] + CO2 [mitochondrion]
   Genes: ILV2 [G8BW51_TETPH]

28. 2-oxo-4-methyl-3-carboxypentanoate decarboxylation (No1)
   (2S)-2-isopropyl-3-oxosuccinate [mitochondrion] + H+ [mitochondrion] + 2.2474e-07 prot_G8BQ96 [cytoplasm] → 4-methyl-2-oxopentanoate [mitochondrion] + CO2 [mitochondrion]
   Genes: BAT1 [G8BQ96_TETPH]

29. acetolactate synthase (arm)
   H+ + 2 pyruvate → pmet_r_0097  (mitochondrion)
   Genes: (ILV6 [G8C1L5_TETPH] and ILV2 [G8BW51_TETPH]) or ILV2 [G8BW51_TETPH]

30. acetolactate synthase (No1)
   3.4507e-05 prot_G8BW51 [cytoplasm] + 3.4507e-05 prot_G8C1L5 [cytoplasm] + pmet_r_0097 [mitochondrion] → 2-acetyllactic acid [mitochondrion] + CO2 [mitochondrion]
   Genes: ILV6 [G8C1L5_TETPH] and ILV2 [G8BW51_TETPH]

31. acetohydroxy acid isomeroreductase (No1)
   2-acetyllactic acid [mitochondrion] + H+ [mitochondrion] + NADPH [mitochondrion] + 0.00039683 prot_G8BYE9 [cytoplasm] → (R)-2,3-dihydroxy-3-methylbutanoate [mitochondrion] + NADP(+) [mitochondrion]
   Genes: ILV5 [G8BYE9_TETPH]

32. dihydroxy-acid dehydratase (2,3-dihydroxy-3-methylbutanoate), EC 4.2.1.9
   (R)-2,3-dihydroxy-3-methylbutanoate → 3-methyl-2-oxobutanoate + H2O  (mitochondrion)
   Genes: ILV3 [G8BNS9_TETPH]

33. acetolactate synthase (No2)
   3.4507e-05 prot_G8BW51 [cytoplasm] + pmet_r_0097 [mitochondrion] → 2-acetyllactic acid [mitochondrion] + CO2 [mitochondrion]
   Genes: ILV2 [G8BW51_TETPH]

Subsystem: Pantothenate and CoA biosynthesis